Lipopolysaccharide biosynthesis - Methyloceanibacter caenitepidi
KEGG pathway mcg00540
Organism: Methyloceanibacter caenitepidi (Prokaryotes > Bacteria > Alphaproteobacteria > Methyloceanibacter)
Genes are placed on KEGG's reference pathway by orthology. The organism may not use every step.
Only part of this genome's gene assignments is listed here.
Class: Metabolism > Glycan biosynthesis and metabolism

[KDO2-lipid A biosynthesis, Raetz pathway, LpxL-LpxM type (module M00060, partly present)]
Step 1: UDP-N-acetyl-alpha-D-glucosamine => UDP-3-O-(3-hydroxytetradecanoyl)-N-acetylglucosamine. (3R)-3-Hydroxytetradecanoyl-[acyl-carrier protein] + UDP-N-acetyl-alpha-D-glucosamine <=> Acyl-carrier protein + UDP-3-O-(3-hydroxytetradecanoyl)-N-acetylglucosamine (R04567, EC 2.3.1.129). Catalysed by UDP-N-acetylglucosamine acyltransferase: GL4_2101.
Step 2: UDP-3-O-(3-hydroxytetradecanoyl)-N-acetylglucosamine => UDP-3-O-(3-hydroxytetradecanoyl)-D-glucosamine. UDP-3-O-(3-hydroxytetradecanoyl)-N-acetylglucosamine + H2O <=> UDP-3-O-(3-hydroxytetradecanoyl)-D-glucosamine + Acetate (R04587, EC 3.5.1.108). Catalysed by UDP-3-O-[3-hydroxymyristoyl] N-acetylglucosamine deacetylase: GL4_1584.
Step 3: UDP-3-O-(3-hydroxytetradecanoyl)-D-glucosamine => UDP-2,3-bis(3-hydroxytetradecanoyl)glucosamine. Reaction R04550.
Step 4: UDP-2,3-bis(3-hydroxytetradecanoyl)glucosamine => Lipid X. UDP-2,3-bis(3-hydroxytetradecanoyl)glucosamine + H2O <=> UMP + Lipid X (R04549, EC 3.6.1.54). Catalysed by UDP-2,3-diacylglucosamine hydrolase: GL4_2102.
Step 5: UDP-2,3-bis(3-hydroxytetradecanoyl)glucosamine + Lipid X => Lipid A disaccharide. UDP-2,3-bis(3-hydroxytetradecanoyl)glucosamine + Lipid X <=> UDP + Lipid A disaccharide (R04606, EC 2.4.1.182). Catalysed by lipid-A-disaccharide synthase: GL4_2773.
Step 6: Lipid A disaccharide => 2,3,2'3'-Tetrakis(3-hydroxytetradecanoyl)-D-glucosaminyl-1,6-beta-D-glucosamine 1,4'-bisphosphate. ATP + Lipid A disaccharide <=> ADP + 2,3,2'3'-Tetrakis(3-hydroxytetradecanoyl)-D-glucosaminyl-1,6-beta-D-glucosamine 1,4'-bisphosphate (R04657, EC 2.7.1.130). Catalysed by tetraacyldisaccharide 4'-kinase: GL4_0970.
Step 7: 2,3,2'3'-Tetrakis(3-hydroxytetradecanoyl)-D-glucosaminyl-1,6-beta-D-glucosamine 1,4'-bisphosphate => 3-Deoxy-D-manno-octulosonyl-lipid IV(A). 2,3,2'3'-Tetrakis(3-hydroxytetradecanoyl)-D-glucosaminyl-1,6-beta-D-glucosamine 1,4'-bisphosphate + CMP-3-deoxy-D-manno-octulosonate <=> 3-Deoxy-D-manno-octulosonyl-lipid IV(A) + CMP (R04658, EC 2.4.99.12). Catalysed by 3-deoxy-D-manno-octulosonic-acid transferase: GL4_0971.
Step 8: 3-Deoxy-D-manno-octulosonyl-lipid IV(A) => KDO2-lipid IVA. 3-Deoxy-D-manno-octulosonyl-lipid IV(A) + CMP-3-deoxy-D-manno-octulosonate <=> KDO2-lipid IVA + CMP (R05074, EC 2.4.99.13). Catalysed by 3-deoxy-D-manno-octulosonic-acid transferase: GL4_0971.
Step 9: KDO2-lipid IVA => Lauroyl-KDO2-lipid IV(A). Dodecanoyl-[acyl-carrier protein] + KDO2-lipid IVA <=> Lauroyl-KDO2-lipid IV(A) + Acyl-carrier protein (R05146, EC 2.3.1.241). Catalysed by Kdo2-lipid IVA lauroyltransferase/acyltransferase: GL4_1924.
Step 10: Lauroyl-KDO2-lipid IV(A) => KDO2-lipid A. Reaction R05075.

[Further reactions]
- Octadecanoyl-[acyl-carrier protein] + H. pylori KDO2-lipid IVA <=> Stearoyl-KDO2-lipid IVA + Acyl-carrier protein (R12193, EC 2.3.1.-). Catalysed by Kdo2-lipid IVA lauroyltransferase/acyltransferase: GL4_1924.
- 3-Deoxy-D-manno-octulosonyl-lipid IV(A) + CMP-3-deoxy-D-manno-octulosonate <=> Di[3-deoxy-D-manno-octulosonyl]-lipid IV(A) + CMP (R06285, EC 2.4.99.13). Catalysed by 3-deoxy-D-manno-octulosonic-acid transferase: GL4_0971.
